Organism: Streptomyces formicae. Proteins placed by automatic annotation (unreviewed entries).

Sub-pathway: CO(2) and NH(3) from urea (urease route)
Step 1 of 1: urease (EC 3.5.1.5). Genes: ureC (KY5_0363c, A0A291Q0W6), ureB (KY5_0364c, A0A291Q1B3), ureA (KY5_0365c, A0A291Q1H9), ureAB (KY5_5694, A0A291QGI0), ureC (KY5_5695, A0A291QGZ6)
  urea + 2 H2O + H(+) = hydrogencarbonate + 2 NH4(+) [RHEA:20557]

Pathway: urea degradation (nitrogen metabolism) in Streptomyces formicae.
